Organism: Oryza sativa Japonica Group
Source: MapMan bin assignment (MapMan store resource 541)

Genes assigned to this bin (3):
- LOC4336527 (autophagy-related protein 13a)
- LOC9271984 (autophagy-related protein 13a)
- LOC9272454 (autophagy-related protein 13b)

MapMan bin: Protein homeostasis > autophagy > initiation complex > accessory component ATG13
Identifier: 19.3.1.2
Parent bin: Protein homeostasis > autophagy > initiation complex
